Amino acid metabolism > degradation > lysine > bifunctional lysine ketoglutarate reductase and saccharopine dehydrogenase
Dioscorea dumetorum, MapMan bin assignment (PLAZA 5.0)

Identifier: 4.2.4.1
Parent bin: Amino acid metabolism > degradation > lysine

Genes assigned to this bin (1):
- DDU440G0216
